Lipoprotein biosynthesis (diacylglyceryl transfer) in Marinomonas mediterranea MMB-1

Class: Protein modification. Proteins placed by automatic annotation (unreviewed entries).

Member: phosphatidylglycerol--prolipoprotein diacylglyceryl transferase (EC 2.5.1.145). Genes: lgt (Marme_0710, F2K1Z9)
  L-cysteinyl-[prolipoprotein] + a 1,2-diacyl-sn-glycero-3-phospho-(1'-sn-glycerol) = an S-1,2-diacyl-sn-glyceryl-L-cysteinyl-[prolipoprotein] + sn-glycerol 1-phosphate + H(+) [RHEA:56712]
